Beta-alanine biosynthesis II

Organism: Phyllostachys edulis
Source: Plant Reactome R-PED-1119445; GO: obsolete beta-alanine biosynthetic process via 3-hydroxypropionate (GO:0033395)

Inferred computationally, by protein orthology, from the curated rice pathway; names of forms and residue numbers follow that pathway's proteins.

Part of: Amino acid biosynthesis

Steps (the source gives no order; links and order are inferred where one step's product is used by another):

Step 1: FAD+propionyl-CoA->FADH2+Aacrylyl-CoA
Equation: FAD + PROP-CoA → FADH2 + acryloyl-CoA
Compartment: mitochondrial matrix
Catalyst: acyl-CoA dehydrogenase, oxidoreductase activity, acting on the CH-CH group of donors (EC 1.3)
Where:
  PROP-CoA = propionyl-CoA(4-)
  acyl-CoA dehydrogenase = any of PH01001659G0260, Homologues of glutaryl-CoA dehydrogenase (LOC_OS01G06600.1)
  Homologues of glutaryl-CoA dehydrogenase (LOC_OS01G06600.1) = any of PH01001186G0310, PH01001186G0290, PH01001110G0200
Next: step 2

Step 2: acrylyl-CoA+H2O->3-hydroxypropionyl-CoA
Equation: acryloyl-CoA + H2O → 3-hydroxypropionyl-CoA
Compartment: mitochondrial matrix
Catalyst: PH01003177G0200, enoyl-CoA hydratase activity (EC 4.2.1.17)
Where:
  3-hydroxypropionyl-CoA = 3-hydroxypropanoyl-CoA

Genes (5): PH01001110G0200, PH01001186G0290, PH01001186G0310, PH01001659G0260, PH01003177G0200